Fatty acid elongation - Meyerozyma guilliermondii
KEGG pathway pgu00062
Organism: Meyerozyma guilliermondii (Eukaryotes > Fungi > Ascomycetes > Pichiomycetes)
Genes are placed on KEGG's reference pathway by orthology. The organism may not use every step.
Class: Metabolism > Lipid metabolism

Reactions
- trans-2,3-Dehydroacyl-CoA => Acyl-CoA. Acyl-CoA + NADP+ <=> trans-2,3-Dehydroacyl-CoA + NADPH + H+ (R07162, EC 1.3.1.38). Catalysed by mitochondrial enoyl-[acyl-carrier protein] reductase / trans-2-enoyl-CoA reductase: PGUG_01862, PGUG_05322.
- trans-Hex-2-enoyl-CoA => Hexanoyl-CoA. trans-Hex-2-enoyl-CoA + NADPH + H+ <=> Hexanoyl-CoA + NADP+ (R06985, EC 1.3.1.38). Catalysed by mitochondrial enoyl-[acyl-carrier protein] reductase / trans-2-enoyl-CoA reductase: PGUG_01862, PGUG_05322.
- trans-Oct-2-enoyl-CoA => Octanoyl-CoA. Octanoyl-CoA + NADP+ <=> trans-Oct-2-enoyl-CoA + NADPH + H+ (R03776, EC 1.3.1.38). Catalysed by mitochondrial enoyl-[acyl-carrier protein] reductase / trans-2-enoyl-CoA reductase: PGUG_01862, PGUG_05322.
- trans-Dec-2-enoyl-CoA => Decanoyl-CoA. Decanoyl-CoA + NADP+ <=> trans-Dec-2-enoyl-CoA + NADPH + H+ (R04753, EC 1.3.1.38). Catalysed by mitochondrial enoyl-[acyl-carrier protein] reductase / trans-2-enoyl-CoA reductase: PGUG_01862, PGUG_05322.
- 2-trans-Dodecenoyl-CoA => Lauroyl-CoA. Lauroyl-CoA + NADP+ <=> 2-trans-Dodecenoyl-CoA + NADPH + H+ (R03856, EC 1.3.1.38). Catalysed by mitochondrial enoyl-[acyl-carrier protein] reductase / trans-2-enoyl-CoA reductase: PGUG_01862, PGUG_05322.
- trans-Tetradec-2-enoyl-CoA => Tetradecanoyl-CoA. Tetradecanoyl-CoA + NADP+ <=> trans-Tetradec-2-enoyl-CoA + NADPH + H+ (R03989, EC 1.3.1.38). Catalysed by mitochondrial enoyl-[acyl-carrier protein] reductase / trans-2-enoyl-CoA reductase: PGUG_01862, PGUG_05322.
- trans-Hexadec-2-enoyl-CoA => Palmitoyl-CoA. Palmitoyl-CoA + NADP+ <=> trans-Hexadec-2-enoyl-CoA + NADPH + H+ (R01278, EC 1.3.1.38). Catalysed by mitochondrial enoyl-[acyl-carrier protein] reductase / trans-2-enoyl-CoA reductase: PGUG_01862, PGUG_05322.
- Palmitoyl-CoA => Hexadecanoic acid. Palmitoyl-CoA + H2O <=> CoA + Hexadecanoic acid (R01274, EC 3.1.2.22). Catalysed by palmitoyl-protein thioesterase: PGUG_01454.
- Malonyl-CoA + Very-long-chain acyl-CoA => Very-long-chain 3-oxoacyl-CoA. Very-long-chain acyl-CoA + Malonyl-CoA <=> Very-long-chain 3-oxoacyl-CoA + CO2 + CoA (R10825, EC 2.3.1.199). Catalysed by fatty acid elongase 2: PGUG_02768; fatty acid elongase 3: PGUG_02923.
- Very-long-chain 3-oxoacyl-CoA => Very-long-chain (3R)-3-hydroxyacyl-CoA. Very-long-chain (3R)-3-hydroxyacyl-CoA + NADP+ <=> Very-long-chain 3-oxoacyl-CoA + NADPH + H+ (R10826, EC 1.1.1.330). Catalysed by 17beta-estradiol 17-dehydrogenase / very-long-chain 3-oxoacyl-CoA reductase: PGUG_04787.
- Very-long-chain (3R)-3-hydroxyacyl-CoA => Very-long-chain trans-2,3-dehydroacyl-CoA. Very-long-chain (3R)-3-hydroxyacyl-CoA <=> Very-long-chain trans-2,3-dehydroacyl-CoA + H2O (R10827, EC 4.2.1.134). Catalysed by very-long-chain (3R)-3-hydroxyacyl-CoA dehydratase: PGUG_03908, PGUG_03909.
- Very-long-chain trans-2,3-dehydroacyl-CoA => Long-chain acyl-CoA. Very-long-chain acyl-CoA + NADP+ <=> Very-long-chain trans-2,3-dehydroacyl-CoA + NADPH + H+ (R10828, EC 1.3.1.93). Catalysed by very-long-chain enoyl-CoA reductase: PGUG_00050.

Modules complete in this genome
- Fatty acid elongation in endoplasmic reticulum (M00415)
